Organism: Sphingorhabdus contaminans. Proteins placed by automatic annotation (unreviewed entries).

Sub-pathway: heme O from protoheme
Step 1 of 1: heme o synthase (EC 2.5.1.141). Genes: ctaB (FOM92_11980, A0A553WB16)
  heme b + (2E,6E)-farnesyl diphosphate + H2O = Fe(II)-heme o + diphosphate [RHEA:28070]

Pathway: heme O biosynthesis (porphyrin-containing compound metabolism) in Sphingorhabdus contaminans.
